MapMan bin: External stimuli response > symbiont > symbiosis signalling pathway > LysM receptor kinase (NFR1/LYK3)
Species: Miscanthus sinensis
Database: MapMan bin assignment (PLAZA 5.0)
Identifier: 26.10.1.1
Parent bin: External stimuli response > symbiont > symbiosis signalling pathway

Genes assigned to this bin (5):
Misin05G116000, Misin07G075500, Misin17G042100, Misin19G189900, MisinT568300
